S-adenosyl-L-methionine biosynthesis in Streptosporangium album

Class: Amino-acid biosynthesis. Proteins placed by automatic annotation (unreviewed entries).

Sub-pathway: S-adenosyl-L-methionine from L-methionine
Step 1 of 1: methionine adenosyltransferase (EC 2.5.1.6). Genes: metK (FHR32_005778, A0A7W7WBV1)
  L-methionine + ATP + H2O = S-adenosyl-L-methionine + phosphate + diphosphate [RHEA:21080]
